Organism: Sistotremastrum suecicum HHB10207 ss-3. Proteins placed by automatic annotation (unreviewed entries).

Sub-pathway: malonyl-CoA from acetyl-CoA
Step 1 of 1: biotin carboxylase (EC 6.3.4.14); acetyl-CoA carboxylase (EC 6.4.1.2). Genes: SISSUDRAFT_1048042 (A0A166CRB9)
  N(6)-biotinyl-L-lysyl-[protein] + hydrogencarbonate + ATP = N(6)-carboxybiotinyl-L-lysyl-[protein] + ADP + phosphate + H(+) [RHEA:13501]
  hydrogencarbonate + acetyl-CoA + ATP = malonyl-CoA + ADP + phosphate + H(+) [RHEA:11308]

Pathway: malonyl-CoA biosynthesis (lipid metabolism) in Sistotremastrum suecicum HHB10207 ss-3.
